# Glycosaminoglycan degradation - Crocodylus porosus (Australian saltwater crocodile)
KEGG pathway cpoo00531
Organism: Crocodylus porosus (Australian saltwater crocodile) (Eukaryotes > Animals > Reptiles > Crocodylia)
Derived from the reference map by orthology, which does not show that the pathway is active here.
Class: Metabolism > Glycan biosynthesis and metabolism

Heparan sulfate degradation (module M00078, complete in this genome)
Step 1: Heparan sulfate <=> (GlcA)2 (GlcN)1 (GlcNAc)1 (LIdoA)1 (S)4. Heparan sulfate + H2O <=> Heparan sulfate + G13034 (R07811, EC 3.2.1.166, 3.2.1.-). Catalysed by heparanase: HPSE (109321870); heparanase 2: HPSE2 (109323842).
Step 2: (GlcA)2 (GlcN)1 (GlcNAc)1 (LIdoA)1 (S)4 => (GlcA)2 (GlcN)1 (GlcNAc)1 (LIdoA)1 (S)3. G13034 + H2O <=> G13035 + Sulfate (R07812, EC 3.1.6.13). Catalysed by iduronate 2-sulfatase: IDS (109313625).
Step 3: (GlcA)2 (GlcN)1 (GlcNAc)1 (LIdoA)1 (S)3 => (GlcA)2 (GlcN)1 (GlcNAc)1 (S)3. G13035 + H2O <=> G13036 + L-Iduronic acid (R07813, EC 3.2.1.76). Catalysed by L-iduronidase: IDUA (109323410).
Step 4: (GlcA)2 (GlcN)1 (GlcNAc)1 (S)3 => (GlcA)2 (GlcN)1 (GlcNAc)1 (S)2. G13036 + H2O <=> G13037 + Sulfate (R07814, EC 3.10.1.1). Catalysed by N-sulfoglucosamine sulfohydrolase: SGSH (109314896).
Step 5: (GlcA)2 (GlcN)1 (GlcNAc)1 (S)2 => (GlcA)2 (GlcNAc)2 (S)2. Acetyl-CoA + G13037 <=> CoA + G13038 (R07815, EC 2.3.1.78). Catalysed by heparan-alpha-glucosaminide N-acetyltransferase: HGSNAT (109309427), 109324298.
Step 6: (GlcA)2 (GlcNAc)2 (S)2 => (GlcA)2 (GlcNAc)1 (S)2. G13038 + H2O <=> G13039 + N-Acetyl-D-glucosamine (R07816, EC 3.2.1.50). Catalysed by alpha-N-acetylglucosaminidase: NAGLU (109322443).
Step 7: (GlcA)2 (GlcNAc)1 (S)2 => (GlcA)2 (GlcNAc)1 (S)1. Reaction R07817. No gene is listed for this step.
Step 8: (GlcA)2 (GlcNAc)1 (S)1 => (GlcA)1 (GlcNAc)1 (S)1. G13040 + H2O <=> G09660 + D-Glucuronate (R07818, EC 3.2.1.31). Catalysed by beta-glucuronidase: GUSB (109317061).
Step 9: (GlcA)1 (GlcNAc)1 (S)1 => (GlcA)1 (GlcNAc)1. G09660 + H2O <=> G02632 + Sulfate (R07819, EC 3.1.6.14). Catalysed by N-acetylglucosamine-6-sulfatase: GNS (109315540).

Keratan sulfate degradation (module M00079, complete in this genome)
Step 1: Keratan sulfate => (Gal)2 (GlcNAc)2 (S)3. Reaction R07805. No gene is listed for this step.
Step 2: (Gal)2 (GlcNAc)2 (S)3 => (Gal)2 (GlcNAc)2 (S)2. G01945 + H2O <=> G01977 + Sulfate (R07806, EC 3.1.6.4). Catalysed by N-acetylgalactosamine-6-sulfatase: GALNS (109310712).
Step 3: (Gal)2 (GlcNAc)2 (S)2 => (Gal)1 (GlcNAc)2 (S)2. G01977 + H2O <=> G13073 + D-Galactose (R07807, EC 3.2.1.23). Catalysed by beta-galactosidase: 109311789.
Step 4: (Gal)1 (GlcNAc)2 (S)2 => (Gal)1 (GlcNAc)2 (S)1. G13073 + H2O <=> G13074 + Sulfate (R07808, EC 3.1.6.14). Catalysed by N-acetylglucosamine-6-sulfatase: GNS.
Step 5: (Gal)1 (GlcNAc)2 (S)1 => (Gal)1 (GlcNAc)1 (S)1. G13074 + H2O <=> G01391 + N-Acetyl-D-glucosamine (R07809, EC 3.2.1.52). Catalysed by hexosaminidase: HEXB (109307690), HEXA (109308844).
Alternative to steps 4-5: (Gal)1 (GlcNAc)2 (S)2 => (Gal)1 (GlcNAc)1 (S)1. G13073 + H2O <=> G01391 + N-Acetyl-D-glucosamine 6-sulfate (R07810, EC 3.2.1.52). Catalysed by hexosaminidase: HEXB, HEXA.

Dermatan sulfate degradation (module M00076, complete in this genome)
Step 1: Dermatan sulfate => (GalNAc)2 (GlcA)1 (LIdoA)1 (S)3. Reaction R07820. No gene is listed for this step.
Step 2: (GalNAc)2 (GlcA)1 (LIdoA)1 (S)3 => (GalNAc)2 (GlcA)1 (LIdoA)1 (S)2. G13041 + H2O <=> G13042 + Sulfate (R07821, EC 3.1.6.13). Catalysed by iduronate 2-sulfatase: IDS.
Step 3: (GalNAc)2 (GlcA)1 (LIdoA)1 (S)2 => (GalNAc)2 (GlcA)1 (S)2. G13042 + H2O <=> G12336 + L-Iduronic acid (R07822, EC 3.2.1.76). Catalysed by L-iduronidase: IDUA.
Step 4: (GalNAc)2 (GlcA)1 (S)2 => (GalNAc)2 (GlcA)1 (S)1. G12336 + H2O <=> G13043 + Sulfate (R07823, EC 3.1.6.12). Catalysed by arylsulfatase B: ARSB (109307999).
Step 5: (GalNAc)2 (GlcA)1 (S)1 => DWA-2. G13043 + H2O <=> DWA-2 + N-Acetylgalactosamine (R07824, EC 3.2.1.35). Catalysed by hyaluronoglucosaminidase: 109315652, 109315653, SPAM1 (109315654), HYAL3 (109318255), HYAL1 (109318290), HYAL2 (109318293).

Further reactions
(GalNAc)2 (GlcA)1 (S)2 => DWA-2. G12336 + H2O <=> DWA-2 + N-Acetylgalactosamine 4-sulfate (R07825, EC 3.2.1.35). Catalysed by hyaluronoglucosaminidase: 109315652, 109315653, SPAM1, HYAL3, HYAL1, HYAL2.
Hyaluronic acid => (GlcA)2 (GlcNAc)2. Hyaluronic acid + H2O <=> Hyaluronic acid + G00526 (R10905, EC 3.2.1.35). Catalysed by hyaluronoglucosaminidase: 109315652, 109315653, SPAM1, HYAL3, HYAL1, HYAL2.
(GlcA)2 (GlcNAc)2 => (GlcA)1 (GlcNAc)2. G00526 + H2O <=> G00711 + D-Glucuronate (R10830, EC 3.2.1.31). Catalysed by beta-glucuronidase: GUSB.

Modules complete in this genome
Dermatan sulfate degradation (M00076)
Chondroitin sulfate degradation (M00077)
Heparan sulfate degradation (M00078)
Keratan sulfate degradation (M00079)
